MapMan bin: Protein biosynthesis > aminoacyl-tRNA synthetase activities > histidine-tRNA ligase
Species: Schrenkiella parvula
Database: MapMan bin assignment (PLAZA 5.0)
Identifier: 17.2.10
Parent bin: Protein biosynthesis > aminoacyl-tRNA synthetase activities

Genes assigned to this bin (2):
- Sp7g12050
- Sp3g01790
